Exchange/demand reaction in Clostridium chauvoei JF4335
Subsystem of AGORA2 Clostridium chauvoei JF4335, a genome-scale metabolic model of Clostridium chauvoei JF4335, version 2.01. It holds 115 reactions and 105 genes.

1. Demand for ATP, Cytosolic
   ATP + H2O => ADP + H+ + phosphate  (cytosol)

2. DNA replication
   => DNA replication  (cytosol)
   Genes: unknown gene and CCH01_RS04520 and CCH01_RS07120 and CCH01_RS00005 and CCH01_RS05925 and CCH01_RS04690 and CCH01_RS04050 and unknown gene and (CCH01_RS13340 or CCH01_RS07805 or CCH01_RS12480) and CCH01_RS00010 and CCH01_RS04045 and CCH01_RS05995 and CCH01_RS11745 and CCH01_RS12975 and CCH01_RS00955 and CCH01_RS00740 and CCH01_RS00030 and CCH01_RS05780 and CCH01_RS11740 and CCH01_RS12275 and CCH01_RS00035 and CCH01_RS07125 and unknown gene

3. Protein biosynthesis
   => Protein biosynthesis  (cytosol)
   Genes: CCH01_RS01155 and CCH01_RS02990 and CCH01_RS01130 and CCH01_RS01330 and CCH01_RS00640 and CCH01_RS05835 and CCH01_RS01280 and CCH01_RS13335 and CCH01_RS07855 and CCH01_RS01085 and CCH01_RS01220 and CCH01_RS01110 and CCH01_RS13435 and CCH01_RS05945 and CCH01_RS05790 and CCH01_RS03190 and CCH01_RS01175 and CCH01_RS01245 and CCH01_RS00810 and CCH01_RS01230 and unknown gene and CCH01_RS01195 and CCH01_RS01235 and CCH01_RS01290 and CCH01_RS13345 and CCH01_RS01250 and CCH01_RS07715 and (CCH01_RS01295 or CCH01_RS12750) and (CCH01_RS00525 or CCH01_RS00520) and CCH01_RS01210 and CCH01_RS01180 and CCH01_RS01135 and CCH01_RS04525 and CCH01_RS00845 and CCH01_RS07710 and (CCH01_RS01600 or CCH01_RS02745) and CCH01_RS06005 and CCH01_RS04850 and CCH01_RS01185 and CCH01_RS01285 and unknown gene and CCH01_RS07685 and CCH01_RS01200 and CCH01_RS06110 and CCH01_RS01105 and CCH01_RS10880 and unknown genes and CCH01_RS08050 and unknown gene and CCH01_RS01240 and CCH01_RS01165 and CCH01_RS01205 and CCH01_RS01225 and CCH01_RS01190 and CCH01_RS05965 and CCH01_RS01115 and CCH01_RS05895 and CCH01_RS03030 and CCH01_RS00435 and unknown gene and CCH01_RS01050 and CCH01_RS01215 and CCH01_RS11380 and CCH01_RS05580 and CCH01_RS01150 and CCH01_RS13320 and CCH01_RS10890 and CCH01_RS00105 and CCH01_RS01305 and CCH01_RS08045 and CCH01_RS01160 and CCH01_RS01170 and CCH01_RS01335 and CCH01_RS04615 and CCH01_RS07690 and CCH01_RS09230

4. RNA transcription
   => RNA transcription  (cytosol)
   Genes: unknown gene and CCH01_RS00170 and CCH01_RS13430 and CCH01_RS05960 and unknown genes and CCH01_RS06065 and CCH01_RS01125 and CCH01_RS01300 and unknown gene and CCH01_RS05910 and CCH01_RS01120 and CCH01_RS04695

Boundary reactions, cytosol, leaves the system: 4-Hydroxy-benzyl alcohol; 5-deoxyribose; Biotin.

Boundary reactions, extracellular space, both ways: 1,2-Diacyl-sn-glycerol (dioctadecanoyl, n-C18:0); meso-2,6-Diaminoheptanedioate; Acetate; Acetaldehyde; N-acetyl-D-glucosamine; Adenosylcobalamin; D-alanine; L-alanine; L-alanyl-L-aspartate; L-alanyl-L-glutamine; L-alanyl-L-glutamate; L-alanylglycine; L-alanyl-L-histidine; L-alanyl-L-leucine; L-alanyl-L-threonine; L-arabinose; Arbutin; L-arginine; Arsenobetaine; Biotin; calcium(2+); Cob(I)alamin; Cob(II)alamin; Cadmium; cellobiose; L-cysteinylglycine; Chloride; Carbon dioxide; Co2+; chromate; Cu2+; 2-deoxy-D-ribose; Ethanolamine; Ethanol; Fe2+; Fe3+; Folate; Formate; D-Fructose; D-Galactose; galactitol; D-Glucosamine; D-glucose; L-glutamate; Glycyl-L-asparagine; Glycyl-L-aspartate; glycine betaine; Glycerol; Gly-Cys; Glycyl-L-glutamine; Glycyl-L-glutamate; Glycylleucine; Glycyl-L-methionine; Glycylphenylalanine; Glycylproline; Glycyl-L-tyrosine; proton; Water; Hg2+; L-histidine; Hypoxanthine; L-isoleucine; potassium; D-lactate; L-lactate; L-leucine; L-lysine; Maltose; D-Mannose; D-Methionine; L-methionine; L-methionyl-L-alanine; L-methionine-R-sulfoxide; L-Methionine Sulfoxide; magnesium; Mn2+; D-Mannitol; Menaquinone 7; Sodium; Nicotinate; Ammonium; O2; Ornithine; Lead; L-phenylalanine; Protoheme; hydrogenphosphate; L-proline; Putrescine; D-ribose; Riboflavin; Salicin; D-glucitol; L-serine; sulfate; Spermidine; Succinate; Sucrose; Thiamin; L-threonine; Trehalose; L-tryptophan; L-tyrosine; uracil; L-valine; Zinc.

Boundary reactions, cytosol, both ways: Produced biomass; Peptidoglycan polymer (n-1 subunits).